Protein biosynthesis > mRNA quality control > NMD Nonsense-Mediated Decay > co-effector protein (UPF3)
Saccharum spontaneum, MapMan bin assignment (PLAZA 5.0)

Identifier: 17.3.2.5
Parent bin: Protein biosynthesis > mRNA quality control > NMD Nonsense-Mediated Decay

Genes assigned to this bin (4):
Sspon.05G0010950-2B, Sspon.05G0010880-1A, Sspon.05G0010880-2C, Sspon.05G0010950-1T
